L-homocysteine biosynthesis in Candidatus Electronema aureum

Class: Amino-acid biosynthesis. Proteins placed by automatic annotation (unreviewed entries).

Sub-pathway: L-homocysteine from S-adenosyl-L-homocysteine
Step 1 of 1: adenosylhomocysteinase (EC 3.13.2.1). Genes: ahcY (CDV28_1346, A0A521FZP6)
  S-adenosyl-L-homocysteine + H2O = L-homocysteine + adenosine [RHEA:21708]
